# Cell wall organisation > hemicellulose > xyloglucan > biosynthesis > galacturonosyltransferase (XUT1)

Organism: Beta vulgaris
Source: MapMan bin assignment (PLAZA 5.0)

Genes assigned to this bin (2):
- EL10Ac7g15976
- EL10Ac7g17148

Identifier: 21.2.1.1.5
Parent bin: Cell wall organisation > hemicellulose > xyloglucan > biosynthesis
